Organism: Collinsella tanakaei YIT 12063. Proteins placed by automatic annotation (unreviewed entries).

Member: molybdopterin molybdotransferase (EC 2.10.1.1). Genes: HMPREF9452_00561 (G1WGU8)
  adenylyl-molybdopterin + molybdate = Mo-molybdopterin + AMP + H(+) [RHEA:35047]
Member: GTP 3',8-cyclase (EC 4.1.99.22). Genes: moaA (HMPREF9452_00823, G1WHA2)
  GTP + AH2 + S-adenosyl-L-methionine = (8S)-3',8-cyclo-7,8-dihydroguanosine 5'-triphosphate + 5'-deoxyadenosine + L-methionine + A + H(+) [RHEA:49576]
Member: cyclic pyranopterin monophosphate synthase (EC 4.6.1.17). Genes: moaC (HMPREF9452_00822, G1WHA1)
  (8S)-3',8-cyclo-7,8-dihydroguanosine 5'-triphosphate = cyclic pyranopterin phosphate + diphosphate [RHEA:49580]

Pathway: molybdopterin biosynthesis (cofactor biosynthesis) in Collinsella tanakaei YIT 12063.
